DTTP biosynthesis in Paracoccus seriniphilus

Class: Pyrimidine metabolism. Proteins placed by automatic annotation (unreviewed entries).

Member: thymidylate synthase (EC 2.1.1.45). Genes: thyA (SAMN05444959_104235, A0A239PRY6)
  dUMP + (6R)-5,10-methylene-5,6,7,8-tetrahydrofolate = 7,8-dihydrofolate + dTMP [RHEA:12104]
